Membrane Lipid Metabolism in Fangia hongkongensis FSC776 DSM 21703
Subsystem of EMBL GEMs Fangia hongkongensis FSC776 DSM 21703, a genome-scale metabolic model of Fangia hongkongensis FSC776 DSM 21703. It holds 54 reactions and 19 genes.
The model file names no subsystems; reactions are grouped by the subsystem or pathway that their identifiers have in BiGG, VMH, KEGG or MetaCyc, so a group may be only a fragment of its pathway.

1. Acyl-CoA dehydrogenase (butanoyl-CoA), EC 1.3.99.3
   Butanoyl-CoA + FAD <=> Crotonoyl-CoA + FADH2  (cytosol)
   Genes: WP_018298730.1

2. 3-hydroxyacyl-CoA dehydratase (3-hydroxybutanoyl-CoA), EC 4.2.1.55
   (S)-3-Hydroxybutanoyl-CoA <=> Crotonoyl-CoA + H2O  (cytosol)
   Genes: WP_018298728.1

3. Acyl-CoA dehydrogenase (hexanoyl-CoA), EC 1.3.99.3
   FAD + Hexanoyl-CoA (n-C6:0CoA) <=> FADH2 + Trans-Hex-2-enoyl-CoA  (cytosol)
   Genes: WP_018298730.1

4. 3-hydroxyacyl-CoA dehydratase (3-hydroxyhexanoyl-CoA), EC 4.2.1.74
   (S)-3-Hydroxyhexanoyl-CoA <=> H2O + Trans-Hex-2-enoyl-CoA  (cytosol)
   Genes: WP_018298728.1

5. Acyl-CoA dehydrogenase (octanoyl-CoA), EC 1.3.99.3
   FAD + Octanoyl-CoA (n-C8:0CoA) <=> FADH2 + Trans-Oct-2-enoyl-CoA  (cytosol)
   Genes: WP_018298730.1

6. 3-hydroxyacyl-CoA dehydratase (3-hydroxyoctanoyl-CoA), EC 4.2.1.74
   (S)-3-Hydroxyoctanoyl-CoA <=> H2O + Trans-Oct-2-enoyl-CoA  (cytosol)
   Genes: WP_018298728.1

7. Acyl-CoA dehydrogenase (dodecanoyl-CoA), EC 1.3.99.3
   Dodecanoyl-CoA (n-C12:0CoA) + FAD => Trans-Dodec-2-enoyl-CoA + FADH2  (cytosol)
   Genes: WP_018298730.1

8. 3-hydroxyacyl-CoA dehydratase (3-hydroxydodecanoyl-CoA), EC 4.2.1.74
   (S)-3-Hydroxydodecanoyl-CoA <=> Trans-Dodec-2-enoyl-CoA + H2O  (cytosol)
   Genes: WP_018298728.1

9. Acyl-CoA dehydrogenase (tetradecanoyl-CoA), EC 1.3.99.3
   FAD + Tetradecanoyl-CoA (n-C14:0CoA) <=> FADH2 + Trans-Tetradec-2-enoyl-CoA  (cytosol)
   Genes: WP_018298730.1

10. 3-cis-2-trans-enoyl-CoA isomerase, EC 5.3.3.8
   Tetradecenoyl-CoA (n-C14:1CoA) <=> Trans-Tetradec-2-enoyl-CoA  (cytosol)
   Genes: WP_018300637.1

11. 3-hydroxyacyl-CoA dehydratase (3-hydroxytetradecanoyl-CoA), EC 4.2.1.74
   (S)-3-Hydroxytetradecanoyl-CoA <=> H2O + Trans-Tetradec-2-enoyl-CoA  (cytosol)
   Genes: WP_018298728.1

12. Acyl-CoA dehydrogenase (octadecanoyl-CoA)
   FAD + Stearoyl-CoA (n-C18:0CoA) <=> FADH2 + Trans-Octadec-2-enoyl-CoA  (cytosol)
   Genes: WP_018298730.1

13. 3-cis-2-trans-enoyl-CoA isomerase, EC 5.3.3.8
   Octadecenoyl-CoA (n-C18:1CoA) <=> Trans-Octadec-2-enoyl-CoA  (cytosol)
   Genes: WP_018300637.1

14. 3-hydroxyacyl-CoA dehydratase (3-hydroxyoctadecanoyl-CoA), EC 4.2.1.134
   (S)-3-Hydroxyoctadecanoyl-CoA <=> H2O + Trans-Octadec-2-enoyl-CoA  (cytosol)

15. 3-cis-2-trans-enoyl-CoA isomerase, EC 5.3.3.8
   Hexadecenoyl-CoA (n-C16:1CoA) <=> Trans-Hexadec-2-enoyl-CoA  (cytosol)
   Genes: WP_018300637.1

16. Acyl-CoA dehydrogenase (hexadecanoyl-CoA), EC 1.3.99.3
   FAD + Palmitoyl-CoA (n-C16:0CoA) <=> FADH2 + Trans-Hexadec-2-enoyl-CoA  (cytosol)
   Genes: WP_018298730.1

17. 3-hydroxyacyl-CoA dehydratase (3-hydroxyhexadecanoyl-CoA), EC 4.2.1.74
   (S)-3-Hydroxyhexadecanoyl-CoA <=> H2O + Trans-Hexadec-2-enoyl-CoA  (cytosol)
   Genes: WP_018298728.1

18. 3-hydroxyacyl-CoA dehydrogenase (3-oxooctadecanoyl-CoA), EC 1.1.1.35
   (S)-3-Hydroxyoctadecanoyl-CoA + NAD+ => 3-Oxooctadecanoyl-CoA + H+ + NADH  (cytosol)
   Genes: WP_018300637.1

19. Acetyl-CoA acyltransferase (hexadecanoyl-CoA), (r)
   3-Oxooctadecanoyl-CoA + CoA <=> Acetyl-CoA + Palmitoyl-CoA (n-C16:0CoA)  (cytosol)

20. Acetyl-CoA C-acetyltransferase, EC 2.3.1.9
   2 Acetyl-CoA <=> Acetoacetyl-CoA + CoA  (cytosol)
   Genes: WP_018298727.1

21. 3-hydroxyacyl-CoA dehydrogenase (acetoacetyl-CoA), EC 1.1.1.35
   Acetoacetyl-CoA + H+ + NADH <=> (S)-3-Hydroxybutanoyl-CoA + NAD+  (cytosol)
   Genes: WP_018298728.1

22. 3-hydroxyacyl-CoA dehydrogenase (acetoacetyl-CoA), EC 1.1.1.35
   (S)-3-Hydroxybutanoyl-CoA + NAD+ => Acetoacetyl-CoA + H+ + NADH  (cytosol)
   Genes: WP_018300637.1

23. Acetyl-CoA C-acyltransferase (butanoyl-CoA) (r), EC 2.3.1.9
   Acetyl-CoA + Butanoyl-CoA <=> 3-Oxohexanoyl-CoA + CoA  (cytosol)
   Genes: WP_018298727.1

24. 3-hydroxyacyl-CoA dehydrogenase (3-oxohexanoyl-CoA), EC 1.1.1.35
   3-Oxohexanoyl-CoA + H+ + NADH <=> (S)-3-Hydroxyhexanoyl-CoA + NAD+  (cytosol)
   Genes: WP_018298728.1

25. 3-hydroxyacyl-CoA dehydrogenase (3-oxohexanoyl-CoA), EC 1.1.1.35
   (S)-3-Hydroxyhexanoyl-CoA + NAD+ => 3-Oxohexanoyl-CoA + H+ + NADH  (cytosol)
   Genes: WP_018300637.1

26. Acetyl-CoA C-acyltransferase (hexanoyl-CoA) (r), EC 2.3.1.9
   Acetyl-CoA + Hexanoyl-CoA (n-C6:0CoA) <=> 3-Oxooctanoyl-CoA + CoA  (cytosol)
   Genes: WP_018298727.1

27. 3-hydroxyacyl-CoA dehydrogenase (3-oxooctanoyl-CoA), EC 1.1.1.35
   3-Oxooctanoyl-CoA + H+ + NADH <=> (S)-3-Hydroxyoctanoyl-CoA + NAD+  (cytosol)
   Genes: WP_018298728.1

28. 3-hydroxyacyl-CoA dehydrogenase (3-oxooctanoyl-CoA), EC 1.1.1.35
   (S)-3-Hydroxyoctanoyl-CoA + NAD+ => 3-Oxooctanoyl-CoA + H+ + NADH  (cytosol)
   Genes: WP_018300637.1

29. Acetyl-CoA C-acyltransferase (octanoyl-CoA) (r), EC 2.3.1.9
   Acetyl-CoA + Octanoyl-CoA (n-C8:0CoA) <=> 3-Oxodecanoyl-CoA + CoA  (cytosol)
   Genes: WP_018298727.1

30. 3-hydroxyacyl-CoA dehydrogenase (3-oxodecanoyl-CoA), EC 1.1.1.35
   3-Oxodecanoyl-CoA + H+ + NADH <=> (S)-3-Hydroxydecanoyl-CoA + NAD+  (cytosol)
   Genes: WP_018298728.1

31. 3-hydroxyacyl-CoA dehydratase (3-hydroxydecanoyl-CoA), EC 4.2.1.74
   (S)-3-Hydroxydecanoyl-CoA <=> Trans-Dec-2-enoyl-CoA + H2O  (cytosol)
   Genes: WP_018298728.1

32. Acyl-CoA dehydrogenase (decanoyl-CoA), EC 1.3.99.3
   Decanoyl-CoA (n-C10:0CoA) + FAD <=> Trans-Dec-2-enoyl-CoA + FADH2  (cytosol)
   Genes: WP_018298730.1

33. 3-hydroxyacyl-CoA dehydrogenase (3-oxodecanoyl-CoA), EC 1.1.1.35
   (S)-3-Hydroxydecanoyl-CoA + NAD+ => 3-Oxodecanoyl-CoA + H+ + NADH  (cytosol)
   Genes: WP_018300637.1

34. Acetyl-CoA C-acyltransferase (dodecanoyl-CoA) (r), EC 2.3.1.9
   Acetyl-CoA + Dodecanoyl-CoA (n-C12:0CoA) <=> 3-Oxotetradecanoyl-CoA + CoA  (cytosol)
   Genes: WP_018298727.1

35. 3-hydroxyacyl-CoA dehydrogenase (3-oxotetradecanoyl-CoA), EC 1.1.1.35
   3-Oxotetradecanoyl-CoA + H+ + NADH <=> (S)-3-Hydroxytetradecanoyl-CoA + NAD+  (cytosol)
   Genes: WP_018298728.1

36. 3-hydroxyacyl-CoA dehydrogenase (3-oxotetradecanoyl-CoA), EC 1.1.1.35
   (S)-3-Hydroxytetradecanoyl-CoA + NAD+ => 3-Oxotetradecanoyl-CoA + H+ + NADH  (cytosol)
   Genes: WP_018300637.1

37. Acetyl-CoA C-acyltransferase (tetradecanoyl-CoA) (r), EC 2.3.1.9
   Acetyl-CoA + Tetradecanoyl-CoA (n-C14:0CoA) <=> 3-Oxohexadecanoyl-CoA + CoA  (cytosol)
   Genes: WP_018298727.1

38. 3-hydroxyacyl-CoA dehydrogenase (3-oxohexadecanoyl-CoA), EC 1.1.1.35
   3-Oxohexadecanoyl-CoA + H+ + NADH <=> (S)-3-Hydroxyhexadecanoyl-CoA + NAD+  (cytosol)
   Genes: WP_018298728.1

39. 3-hydroxyacyl-CoA dehydrogenase (3-oxohexadecanoyl-CoA), EC 1.1.1.35
   (S)-3-Hydroxyhexadecanoyl-CoA + NAD+ => 3-Oxohexadecanoyl-CoA + H+ + NADH  (cytosol)
   Genes: WP_018300637.1

40. Acetyl-CoA carboxylase, EC 6.4.1.2
   Acetyl-CoA + ATP + Bicarbonate => ADP + H+ + Malonyl-CoA + Phosphate  (cytosol)
   Genes: WP_018298359.1 and WP_018300240.1 and WP_018300241.1 and WP_035405272.1

41. Malonyl-CoA-ACP transacylase, EC 2.3.1.86
   Acyl carrier protein + Malonyl-CoA <=> CoA + Malonyl-[acyl-carrier protein]  (cytosol)
   Genes: WP_018298872.1 or (WP_018298870.1 and WP_018298872.1)

42. Fatty acid biosynthesis (n-C12:0)
   Acetoacetyl-ACP + 14 H+ + 4 Malonyl-[acyl-carrier protein] + 10 NADPH => 4 Acyl carrier protein + 4 CO2 + Dodecanoyl-ACP (n-C12:0ACP) + 5 H2O + 10 NADP+  (cytosol)
   Genes: (WP_018298871.1 and WP_018298937.1 and WP_018299273.1 and WP_018299301.1) or (WP_018298871.1 and WP_018299273.1 and WP_018299301.1 and WP_026196499.1)

43. Acetyl-CoA ACP transacylase, EC 2.3.1.86
   Acyl carrier protein + Acetyl-CoA <=> Acetyl-ACP + CoA  (cytosol)
   Genes: WP_018298598.1 or WP_018298873.1 or WP_018298934.1 or WP_018298937.1 or (WP_018298870.1 and WP_018298873.1)

44. Beta-ketoacyl-ACP synthase, EC 2.3.1.86
   Acetyl-ACP + H+ + Malonyl-[acyl-carrier protein] => Acyl carrier protein + Acetoacetyl-ACP + CO2  (cytosol)
   Genes: WP_018298598.1 or WP_018298934.1 or WP_018298937.1 or WP_026196499.1

45. Fatty acid biosynthesis (n-C14:0)
   Acetoacetyl-ACP + 17 H+ + 5 Malonyl-[acyl-carrier protein] + 12 NADPH => 5 Acyl carrier protein + 5 CO2 + 6 H2O + Myristoyl-ACP (n-C14:0ACP) + 12 NADP+  (cytosol)
   Genes: (WP_018298871.1 and WP_018298937.1 and WP_018299273.1 and WP_018299301.1) or (WP_018298871.1 and WP_018299273.1 and WP_018299301.1 and WP_026196499.1)

46. Fatty acid biosynthesis (n-C16:0)
   Acetoacetyl-ACP + 20 H+ + 6 Malonyl-[acyl-carrier protein] + 14 NADPH => 6 Acyl carrier protein + 6 CO2 + 7 H2O + 14 NADP+ + Palmitoyl-ACP (n-C16:0ACP)  (cytosol)
   Genes: (WP_018298871.1 and WP_018298937.1 and WP_018299273.1 and WP_018299301.1) or (WP_018298871.1 and WP_018299273.1 and WP_018299301.1 and WP_026196499.1)

47. 3-hydroxy-myristoyl-ACP synthesis
   Dodecanoyl-ACP (n-C12:0ACP) + 2 H+ + Malonyl-[acyl-carrier protein] + NADPH => (R)-3-Hydroxytetradecanoyl-[acyl-carrier protein] + Acyl carrier protein + CO2 + NADP+  (cytosol)
   Genes: (WP_018298871.1 and WP_018298937.1) or (WP_018298871.1 and WP_026196499.1)

48. Beta-ketoacyl-ACP synthase (2), EC 2.3.1.180
   Acetyl-CoA + H+ + Malonyl-[acyl-carrier protein] => Acetoacetyl-ACP + CO2 + CoA  (cytosol)
   Genes: WP_018298598.1 or WP_018298873.1 or WP_018298934.1

49. Malonyl-ACP decarboxylase, EC 4.1.1.87
   H+ + Malonyl-[acyl-carrier protein] => Acetyl-ACP + CO2  (cytosol)
   Genes: WP_018298598.1 or WP_018298934.1 or WP_018298937.1

50. Acetyl-CoA C-acyltransferase (decanoyl-CoA) (r), EC 2.3.1.9
   3-Oxododecanoyl-CoA + CoA => Acetyl-CoA + Decanoyl-CoA (n-C10:0CoA)  (cytosol)
   Genes: WP_018298727.1

51. CDP-Diacylglycerol pyrophostatase (Ecoli)
   H2O + 0.02 CDPdiacylglycerol (E coli) => CMP + 2 H+ + 0.02 Phosphatidate (E.coli)  (cytosol)

52. CDP-Diacylglycerol synthetase (Ecoli)
   CTP + H+ + 0.02 Phosphatidate (E.coli) <=> Diphosphate + 0.02 CDPdiacylglycerol (E coli)  (cytosol)
   Genes: WP_018298216.1

53. 3-hydroxyacyl-CoA dehydrogenase (3-oxododecanoyl-CoA), EC 1.1.1.35
   3-Oxododecanoyl-CoA + H+ + NADH <=> (S)-3-Hydroxydodecanoyl-CoA + NAD+  (cytosol)
   Genes: WP_018298728.1

54. 3-hydroxyacyl-CoA dehydrogenase (3-oxododecanoyl-CoA), EC 1.1.1.35
   (S)-3-Hydroxydodecanoyl-CoA + NAD+ => 3-Oxododecanoyl-CoA + H+ + NADH  (cytosol)
   Genes: WP_018300637.1